Protein biosynthesis > organelle machinery > mitochondrial ribosome biogenesis > small ribosomal subunit proteome > component uS10m
Arabidopsis thaliana, MapMan bin assignment (MapMan store resource 532)

Identifier: 17.6.1.3.9
Parent bin: Protein biosynthesis > organelle machinery > mitochondrial ribosome biogenesis > small ribosomal subunit proteome

Genes assigned to this bin (1):
- RPS10 (ribosomal protein S10)
